mevalonic aciduria
Mus musculus, Rat Genome Database disease ontology annotations

A peroxisomal disease that is characterized by cortical atrophy, microcephaly, dysmorphic facies, muscular hypotonia and intellectual disability and has material basis in mutation in the MVK gene that results in deficiency of mevalonate kinase and impaired cholesterol. biosynthesis.

Identifier: DOID:0050452
Synonyms: DEFICIENCY OF MEVALONATE KINASE; HIDS; MEVA; mevalonate kinase deficiencies; mevalonate kinase deficiency; mevalonicaciduria
Parent terms: is a Hypergammaglobulinemia; is a Metabolic Brain Diseases, Inborn; is a Hereditary Autoinflammatory Diseases; is a peroxisomal disease
Evidence codes: ISO sequence orthology

Genes annotated directly (5):
- Crp (C-reactive protein, pentraxin-related): disease progression, ISO PMID:7780142
- Hmgcr (3-hydroxy-3-methylglutaryl-Coenzyme A reductase): ISO from CTD PMID:12477733
- Mmab (methylmalonic aciduria (cobalamin deficiency) cblB type homolog (human)): ISO from ClinVar PMID:23707710
- Mvk (mevalonate kinase): ISO from OMIM; ISO from CTD PMID:10369261; ISO from ClinVar PMID:10369261
- Tnf (tumor necrosis factor): ISO PMID:7780142
